A KEGG organism pathway
Organism: Nitratidesulfovibrio vulgaris Miyazaki F (Prokaryotes > Bacteria > Thermodesulfobacteriota > Nitratidesulfovibrio)
The steps and any description are KEGG's general ones. This genome's genes are matched to them by orthology.

[Genes]
* DvMF_2657: Serine O-acetyltransferase [K00640; EC 2.3.1.30]

Name of this pathway: Exopolysaccharide biosynthesis - Nitratidesulfovibrio vulgaris Miyazaki F
KEGG pathway dvm00543
Class: Metabolism > Glycan biosynthesis and metabolism
